RNA biosynthesis > transcriptional regulation > transcription factor (NAC)
Gossypium hirsutum, MapMan bin assignment (PLAZA 5.0)

Identifier: 15.5.17
Parent bin: RNA biosynthesis > transcriptional regulation

Genes assigned to this bin (299):
Gohir.1Z049571, Gohir.A01G001700, Gohir.A01G007350, Gohir.A01G018850, Gohir.A01G037300, Gohir.A01G039600, Gohir.A01G045350, Gohir.A01G061200, Gohir.A01G066700, Gohir.A01G066800, Gohir.A01G102200, Gohir.A01G204800, Gohir.A02G010400, Gohir.A02G015300, Gohir.A02G061700, Gohir.A02G072400, Gohir.A02G095000, Gohir.A02G099000, Gohir.A02G169700, Gohir.A02G176200, Gohir.A03G002000, Gohir.A03G010100, Gohir.A03G058300, Gohir.A03G100700, Gohir.A03G102000,
Gohir.A03G150700, Gohir.A03G150800, Gohir.A03G171400, Gohir.A03G208600, Gohir.A04G031200, Gohir.A04G031300, Gohir.A04G047900, Gohir.A04G049400, Gohir.A04G058900, Gohir.A04G058926, Gohir.A04G075000, Gohir.A04G101400, Gohir.A04G133350, Gohir.A05G027000, Gohir.A05G079000, Gohir.A05G158500, Gohir.A05G162700, Gohir.A05G177600, Gohir.A05G196400, Gohir.A05G204200, Gohir.A05G247400, Gohir.A05G291500, Gohir.A05G291800, Gohir.A05G335500, Gohir.A05G347000,
Gohir.A05G365450, Gohir.A05G382000, Gohir.A05G383500, Gohir.A05G409600, Gohir.A06G011800, Gohir.A06G046000, Gohir.A06G068800, Gohir.A06G107100, Gohir.A06G120000, Gohir.A06G125000, Gohir.A06G133404, Gohir.A06G140300, Gohir.A06G195201, Gohir.A06G206200, Gohir.A06G206300, Gohir.A07G041000, Gohir.A07G062500, Gohir.A07G080000, Gohir.A07G110800, Gohir.A07G133500, Gohir.A07G134200, Gohir.A07G149600, Gohir.A07G198900, Gohir.A07G213700, Gohir.A07G231300,
Gohir.A08G038500, Gohir.A08G106000, Gohir.A08G109700, Gohir.A08G122900, Gohir.A08G158200, Gohir.A08G172500, Gohir.A08G190400, Gohir.A08G195600, Gohir.A08G221850, Gohir.A08G230200, Gohir.A08G231300, Gohir.A08G231400, Gohir.A08G233100, Gohir.A08G233200, Gohir.A08G233300, Gohir.A09G004200, Gohir.A09G016900, Gohir.A09G029900, Gohir.A09G047900, Gohir.A09G073800, Gohir.A09G096500, Gohir.A09G097200, Gohir.A09G113356, Gohir.A09G122600, Gohir.A09G172200,
Gohir.A09G186966, Gohir.A09G188200, Gohir.A09G243250, Gohir.A10G028350, Gohir.A10G068300, Gohir.A10G070500, Gohir.A10G200600, Gohir.A10G216833, Gohir.A10G216866, Gohir.A10G223250, Gohir.A10G224640, Gohir.A10G224680, Gohir.A10G224720, Gohir.A10G224760, Gohir.A11G016900, Gohir.A11G030100, Gohir.A11G031781, Gohir.A11G037500, Gohir.A11G041400, Gohir.A11G056400, Gohir.A11G066000, Gohir.A11G070600, Gohir.A11G100500, Gohir.A11G102300, Gohir.A11G102400,
Gohir.A11G131475, Gohir.A11G177000, Gohir.A11G240500, Gohir.A11G240600, Gohir.A11G286000, Gohir.A12G013900, Gohir.A12G035000, Gohir.A12G060400, Gohir.A12G116300, Gohir.A12G139400, Gohir.A12G164000, Gohir.A12G170500, Gohir.A12G178600, Gohir.A12G181333, Gohir.A12G209500, Gohir.A12G218300, Gohir.A12G241200, Gohir.A12G242900, Gohir.A13G064566, Gohir.A13G065500, Gohir.A13G074300, Gohir.A13G101800, Gohir.A13G121600, Gohir.A13G126500, Gohir.A13G144700,
Gohir.A13G147100, Gohir.A13G163100, Gohir.D01G001300, Gohir.D01G007450, Gohir.D01G024600, Gohir.D01G027400, Gohir.D01G047700, Gohir.D01G054000, Gohir.D01G085625, Gohir.D01G087300, Gohir.D01G194200, Gohir.D02G010800, Gohir.D02G010900, Gohir.D02G012550, Gohir.D02G016800, Gohir.D02G067300, Gohir.D02G079500, Gohir.D02G125500, Gohir.D02G126800, Gohir.D02G173700, Gohir.D02G194600, Gohir.D02G230100, Gohir.D03G003700, Gohir.D03G010300, Gohir.D03G084900,
Gohir.D03G107800, Gohir.D03G160500, Gohir.D03G170300, Gohir.D04G005800, Gohir.D04G031800, Gohir.D04G033250, Gohir.D04G049450, Gohir.D04G065200, Gohir.D04G074400, Gohir.D04G084600, Gohir.D04G114000, Gohir.D04G140500, Gohir.D04G176442, Gohir.D04G176512, Gohir.D05G028900, Gohir.D05G081900, Gohir.D05G143550, Gohir.D05G161100, Gohir.D05G165500, Gohir.D05G181000, Gohir.D05G199500, Gohir.D05G207400, Gohir.D05G248900, Gohir.D05G292600, Gohir.D05G292900,
Gohir.D05G331000, Gohir.D05G332500, Gohir.D05G359800, Gohir.D05G359900, Gohir.D06G009200, Gohir.D06G046500, Gohir.D06G067400, Gohir.D06G109300, Gohir.D06G122200, Gohir.D06G129700, Gohir.D06G135700, Gohir.D06G146900, Gohir.D06G202800, Gohir.D06G215300, Gohir.D07G045200, Gohir.D07G067100, Gohir.D07G085800, Gohir.D07G114500, Gohir.D07G137900, Gohir.D07G138800, Gohir.D07G155900, Gohir.D07G205400, Gohir.D07G219900, Gohir.D07G238500, Gohir.D08G048700,
Gohir.D08G117200, Gohir.D08G122500, Gohir.D08G144300, Gohir.D08G178500, Gohir.D08G191000, Gohir.D08G208900, Gohir.D08G212900, Gohir.D08G242500, Gohir.D08G250600, Gohir.D08G251700, Gohir.D08G251800, Gohir.D08G253300, Gohir.D08G253400, Gohir.D08G253500, Gohir.D09G003700, Gohir.D09G015500, Gohir.D09G029600, Gohir.D09G049100, Gohir.D09G073400, Gohir.D09G096300, Gohir.D09G097000, Gohir.D09G110100, Gohir.D09G168000, Gohir.D09G181800, Gohir.D09G183000,
Gohir.D09G243933, Gohir.D09G243966, Gohir.D10G028750, Gohir.D10G080600, Gohir.D10G082900, Gohir.D10G208450, Gohir.D10G225766, Gohir.D10G225799, Gohir.D10G225832, Gohir.D10G235816, Gohir.D10G235832, Gohir.D10G237700, Gohir.D11G016700, Gohir.D11G028700, Gohir.D11G035200, Gohir.D11G040800, Gohir.D11G044700, Gohir.D11G060600, Gohir.D11G070200, Gohir.D11G074500, Gohir.D11G105200, Gohir.D11G106866, Gohir.D11G106932, Gohir.D11G137500, Gohir.D11G184800,
Gohir.D11G249900, Gohir.D11G250100, Gohir.D11G298800, Gohir.D12G014600, Gohir.D12G037700, Gohir.D12G060500, Gohir.D12G119800, Gohir.D12G143900, Gohir.D12G167000, Gohir.D12G173700, Gohir.D12G181100, Gohir.D12G184200, Gohir.D12G212200, Gohir.D12G220600, Gohir.D12G242500, Gohir.D12G243900, Gohir.D13G056200, Gohir.D13G074400, Gohir.D13G105300, Gohir.D13G125600, Gohir.D13G130200, Gohir.D13G149400, Gohir.D13G152134, Gohir.D13G170100
